Folate metabolism in Sarcina ventriculi ERR1022374
Subsystem of AGORA2 Sarcina ventriculi ERR1022374, a genome-scale metabolic model of Sarcina ventriculi ERR1022374, version 2.01. It holds 21 reactions and 14 genes.

1. 4-amino-4-deoxychorismate synthase, EC 2.6.1.85
   chorismate + L-glutamine → 4-amino-4-deoxychorismate + L-glutamate  (cytosol)
   Genes: ERR1022374.contigs.RAST.CDS.2014 or ERR1022374.contigs.RAST.CDS.2015

2. 4-aminobenzoate synthase, EC 4.1.3.38
   4-amino-4-deoxychorismate → 4-Aminobenzoate + H+ + Pyruvate  (cytosol)
   Genes: ERR1022374.contigs.RAST.CDS.2016

3. dihydropteroate synthase, EC 2.5.1.15
   2-Amino-4-hydroxy-6-hydroxymethyl-7,8-dihydropteridine + 4-Aminobenzoate → Dihydropteroate + H2O  (cytosol)
   Genes: ERR1022374.contigs.RAST.CDS.2018

4. dihydrofolate synthase, EC 6.3.2.12
   ATP + Dihydropteroate + L-glutamate → ADP + 7,8-Dihydrofolate + H+ + phosphate  (cytosol)
   Genes: ERR1022374.contigs.RAST.CDS.1637 and ERR1022374.contigs.RAST.CDS.1637

5. dihydrofolate reductase, EC 1.5.1.3
   7,8-Dihydrofolate + NADP+ ⇌ Folate + NADPH  (cytosol)
   Genes: ERR1022374.contigs.RAST.CDS.485 or ERR1022374.contigs.RAST.CDS.711

6. Dihydrofolate Reductase, EC 1.5.1.3
   7,8-Dihydrofolate + H+ + NADPH ⇌ NADP+ + 5,6,7,8-Tetrahydrofolate  (cytosol)
   Genes: ERR1022374.contigs.RAST.CDS.485 or ERR1022374.contigs.RAST.CDS.711

7. TetrahydrofolateL-glutamate gamma-ligase (ADP-forming), EC 6.3.2.17
   ATP + L-glutamate + 5,6,7,8-Tetrahydrofolate → ADP + H+ + phosphate + Tetrahydrofolyl-[Glu](2)  (cytosol)
   Genes: ERR1022374.contigs.RAST.CDS.1637 and ERR1022374.contigs.RAST.CDS.1637

8. Formate-Tetrahydrofolate Ligase, EC 6.3.2.17
   ATP + Formate + 5,6,7,8-Tetrahydrofolate → 10-Formyltetrahydrofolate + ADP + phosphate  (cytosol)
   Genes: ERR1022374.contigs.RAST.CDS.551

9. Folylpolyglutamate Synthetase (10Fthf), EC 6.3.2.17
   10-Formyltetrahydrofolate + ATP + 4 L-glutamate → 10-formyltetrahydrofolate-[Glu](5) + ADP + 3 H2O + H+ + phosphate  (cytosol)
   Genes: ERR1022374.contigs.RAST.CDS.1637 and ERR1022374.contigs.RAST.CDS.1637

10. Methenyltetrahydrofolate Cyclohydrolase, EC 3.5.4.9
   H2O + 5,10-Methenyltetrahydrofolate ⇌ 10-Formyltetrahydrofolate + H+  (cytosol)
   Genes: ERR1022374.contigs.RAST.CDS.551 or (ERR1022374.contigs.RAST.CDS.1769 and ERR1022374.contigs.RAST.CDS.1769)

11. dihydropteroate synthase, EC 2.5.1.15
   2-Amino-4-hydroxy-6-hydroxymethyl-7,8-dihydropteridine diphosphate + 4-Aminobenzoate → Dihydropteroate + Diphosphate  (cytosol)
   Genes: ERR1022374.contigs.RAST.CDS.2018

12. alkaline phosphatase (Dihydroneopterin), EC 3.1.3.1
   7,8-dihydroneopterin 3-triphosphate(4-) + 3 H2O → Dihydroneopterin + 2 H+ + 3 phosphate  (cytosol)
   Genes: ERR1022374.contigs.RAST.CDS.2017

13. dihydroneopterin aldolase, EC 4.1.2.25
   Dihydroneopterin → 2-Amino-4-hydroxy-6-hydroxymethyl-7,8-dihydropteridine + glycolaldehyde  (cytosol)
   Genes: ERR1022374.contigs.RAST.CDS.2019

14. 2-amino-4-hydroxy-6-hydroxymethyldihydropteridine diphosphokinase, EC 2.7.6.3
   2-Amino-4-hydroxy-6-hydroxymethyl-7,8-dihydropteridine + ATP → 2-Amino-4-hydroxy-6-hydroxymethyl-7,8-dihydropteridine diphosphate + AMP + H+  (cytosol)
   Genes: ERR1022374.contigs.RAST.CDS.2019

15. 5-Formethyltetrahydrofolate Cyclo-Ligase, EC 6.3.3.2
   5-formyltetrahydrofolate(2-) + ATP → ADP + 5,10-Methenyltetrahydrofolate + phosphate  (cytosol)
   Genes: ERR1022374.contigs.RAST.CDS.362

16. Methylenetetrahydrofolate Dehydrogenase (NADP), EC 1.5.1.5
   5,10-Methylenetetrahydrofolate + NADP+ ⇌ 5,10-Methenyltetrahydrofolate + NADPH  (cytosol)
   Genes: ERR1022374.contigs.RAST.CDS.1769 and ERR1022374.contigs.RAST.CDS.1769

17. methylenetetrahydrofolate reductase NADPH2, EC 1.5.1.20
   5-Methyltetrahydrofolate + NADP+ ⇌ 2 H+ + 5,10-Methylenetetrahydrofolate + NADPH  (cytosol)
   Genes: ERR1022374.contigs.RAST.CDS.1928

18. GTP 7, 8-8, 9-Dihydrolase, EC 3.5.4.16
   GTP + H2O → Formamidopyrimidine nucleoside triphosphate  (cytosol)
   Genes: ERR1022374.contigs.RAST.CDS.2049

19. Formamidopyrimidine Nucleoside Triphosphate 7, 8-8, 9-Dihydrolase, EC 3.5.4.16
   Formamidopyrimidine nucleoside triphosphate + H2O → 2,5-Diaminopyrimidine nucleoside triphosphate + Formate + H+  (cytosol)
   Genes: ERR1022374.contigs.RAST.CDS.2049

20. GTP 7, 8-8, 9-Dihydrolase, EC 3.5.4.16
   2,5-Diaminopyrimidine nucleoside triphosphate → 2,5-Diamino-6-(5-triphosphoryl-3,4-trihydroxy-2-oxopentyl)- amino-4-oxopyrimidine  (cytosol)
   Genes: ERR1022374.contigs.RAST.CDS.2049

21. 2-Amino-4-Hydroxy-6- (Erythro-1, 2, 3-Trihydroxypropyl) Dihydropteridine Triphosphate 7, 8-8, 9-Dihydrolase, EC 3.5.4.16
   7,8-dihydroneopterin 3-triphosphate(4-) + H2O → 2,5-Diamino-6-(5-triphosphoryl-3,4-trihydroxy-2-oxopentyl)- amino-4-oxopyrimidine  (cytosol)
   Genes: ERR1022374.contigs.RAST.CDS.2049

Genes: ERR1022374.contigs.RAST.CDS.2016, ERR1022374.contigs.RAST.CDS.2014, ERR1022374.contigs.RAST.CDS.2015, ERR1022374.contigs.RAST.CDS.2017, ERR1022374.contigs.RAST.CDS.485, ERR1022374.contigs.RAST.CDS.711, ERR1022374.contigs.RAST.CDS.1637, ERR1022374.contigs.RAST.CDS.2019, ERR1022374.contigs.RAST.CDS.2018, ERR1022374.contigs.RAST.CDS.362, ERR1022374.contigs.RAST.CDS.551, ERR1022374.contigs.RAST.CDS.1928, ERR1022374.contigs.RAST.CDS.1769, ERR1022374.contigs.RAST.CDS.2049